# Glycerolipid metabolism - Gordonia phthalatica
KEGG pathway goq00561
Organism: Gordonia phthalatica (Prokaryotes > Bacteria > Actinomycetota > Gordonia)
The steps and any description are KEGG's general ones. This genome's genes are matched to them by orthology.
Only part of this genome's gene assignments is listed here.
Class: Metabolism > Lipid metabolism

Acylglycerol degradation (module M00098, partly present):
1) Triacylglycerol => 1,2-Diacyl-sn-glycerol. Triacylglycerol + H2O <=> 1,2-Diacyl-sn-glycerol + Fatty acid (R02250, EC 3.1.1.3). Catalysed by triacylglycerol lipase: ACH46_02050.
2) 1,2-Diacyl-sn-glycerol => 1-Acylglycerol. 1,2-Diacyl-sn-glycerol + H2O <=> 1-Acylglycerol + Fatty acid (R02687, EC 3.1.1.3). Catalysed by triacylglycerol lipase: ACH46_02050.
3) 1-Acylglycerol => Glycerol. Reaction R01351.

Further reactions:
  1,2-Diacyl-sn-glycerol => Triacylglycerol. Triacylglycerol + CoA <=> 1,2-Diacyl-sn-glycerol + Acyl-CoA (R02251, EC 2.3.1.20). Catalysed by wax synthase / diacylglycerol O-acyltransferase: ACH46_13640, ACH46_15255; diacylglycerol O-acyltransferase / trehalose O-mycolyltransferase / mycolyltransferase Ag85: ACH46_01155, ACH46_09580, ACH46_19865.
  Glycerol => sn-Glycerol 3-phosphate. ATP + Glycerol <=> ADP + sn-Glycerol 3-phosphate (R00847, EC 2.7.1.30). Catalysed by glycerol kinase: glpK (ACH46_06610).
  D-Glyceraldehyde <=> D-Glycerate. D-Glyceraldehyde + NAD+ + H2O <=> D-Glycerate + NADH + H+ (R01752, EC 1.2.1.3). Catalysed by aldehyde dehydrogenase (NAD+): ACH46_00305, ACH46_00390, ACH46_16335, ACH46_17310.
  D-Glycerate => 2-Phospho-D-glycerate. D-Glycerate + ATP <=> 2-Phospho-D-glycerate + ADP (R08572, EC 2.7.1.165). Catalysed by glycerate 2-kinase: ACH46_12735.
